One subsystem of SRR22360817_bin.21 (ParkinsonLab/Chicken_microbiome), a genome-scale metabolic model of Candidatus Gallimonas intestinavium: 6 reactions and 2 genes.

- H2O + Cystathionine -> NH3 + 2-Oxobutyrate + L-Cysteine in the cytosol. L-cystathionine cysteine-lyase (deaminating; 2-oxobutanoate-forming) (EC 4.4.1.1, 4.2.1.15), encoded by k141_164754_8276_9535.
- H2O + L-Cysteine -> H+ + NH3 + Pyruvate + H2S in the cytosol. L-Cysteine hydrogen-sulfide-lyase (deaminating; pyruvate-forming) (EC 4.4.1.1, 4.2.1.15), encoded by k141_164754_8276_9535. KEGG R00782; MetaNetX MNXR96994.
- H2O + L-Cystine <-> NH3 + Pyruvate + Thiocysteine in the cytosol. L-Cystine L-Cysteine-lyase (deaminating) (EC 4.4.1.1, 4.2.1.15), encoded by k141_164754_8276_9535. KEGG R02408; MetaNetX MNXR96943.
- H2O + Selenomethionine <-> NH3 + 2-Oxobutyrate + Methaneselenol in the cytosol. Selenomethionine methanethiol-lyase (deaminating) (EC 4.4.1.11), encoded by k141_164754_8285_9535. KEGG R04770; MetaNetX MNXR109104.
- H2O + Selenocystathionine <-> NH3 + 2-Oxobutyrate + Selenocysteine in the cytosol. Selenocystathionine Lysteine-lyase (deaminating) (EC 4.4.1.1, 4.2.1.15), encoded by k141_164754_8276_9535. KEGG R04930; MetaNetX MNXR104315.
- H2O + 2-Aminobut-2-enoate -> NH3 + 2-Oxobutyrate in the cytosol. 2-Aminobut-2-enoate aminohydrolase (spontaneous) (EC 4.4.1.11), encoded by k141_164754_8285_9535. KEGG R08637; MetaNetX MNXR112157.

Genes: k141_164754_8276_9535, k141_164754_8285_9535

Subsystem: L-cysteine biosynthesis III (from L-homocysteine)